Terpenoid backbone biosynthesis - Xanthomonas arboricola
KEGG pathway xar00900
Organism: Xanthomonas arboricola (Prokaryotes > Bacteria > other Gammaproteobacteria > Xanthomonas)
The steps and any description are KEGG's general ones. This genome's genes are matched to them by orthology.
Class: Metabolism > Metabolism of terpenoids and polyketides

Terpenoids, also known as isoprenoids, are a large class of natural products consisting of isoprene (C5) units. There are two biosynthetic pathways, the mevalonate pathway and the non-mevalonate pathway or the MEP/DOXP pathway, for the terpenoid building blocks: isopentenyl diphosphate (IPP) and dimethylallyl diphosphate (DMAPP). The action of prenyltransferases then generates higher-order building blocks: geranyl diphosphate (GPP), farsenyl diphosphate (FPP), and geranylgeranyl diphosphate (GGPP), which are the precursors of monoterpenoids (C10), sesquiterpenoids (C15), and diterpenoids (C20), respectively. Condensation of these building blocks gives rise to the precursors of sterols (C30) and carotenoids (C40). The MEP/DOXP pathway is absent in higher animals and fungi, but in green plants the MEP/DOXP and mevalonate pathways co-exist in separate cellular compartments. The MEP/DOXP pathway, operating in the plastids, is responsible for the formation of essential oil monoterpenes and linalyl acetate, some sesquiterpenes, diterpenes, and carotenoids and phytol. The mevalonate pathway, operating in the cytosol, gives rise to triterpenes, sterols, and most sesquiterpenes.

## C5 isoprenoid biosynthesis, non-mevalonate pathway (module M00096, partly present)
1) D-Glyceraldehyde 3-phosphate + Pyruvate <=> 1-Deoxy-D-xylulose 5-phosphate. Pyruvate + D-Glyceraldehyde 3-phosphate <=> 1-Deoxy-D-xylulose 5-phosphate + CO2 (R05636, EC 2.2.1.7). Catalysed by 1-deoxy-D-xylulose-5-phosphate synthase: XB05_07715.
2) 1-Deoxy-D-xylulose 5-phosphate => 2-C-Methyl-D-erythritol 4-phosphate. 2-C-Methyl-D-erythritol 4-phosphate + NADP+ <=> 1-Deoxy-D-xylulose 5-phosphate + NADPH + H+ (R05688, EC 1.1.1.267). Catalysed by 1-deoxy-D-xylulose-5-phosphate reductoisomerase: XB05_02065.
3) 2-C-Methyl-D-erythritol 4-phosphate => 4-(Cytidine 5'-diphospho)-2-C-methyl-D-erythritol. 2-C-Methyl-D-erythritol 4-phosphate + CTP <=> 4-(Cytidine 5'-diphospho)-2-C-methyl-D-erythritol + Diphosphate (R05633, EC 2.7.7.60). Catalysed by 2-C-methyl-D-erythritol 4-phosphate cytidylyltransferase: XB05_03660.
4) 4-(Cytidine 5'-diphospho)-2-C-methyl-D-erythritol => 2-Phospho-4-(cytidine 5'-diphospho)-2-C-methyl-D-erythritol. 4-(Cytidine 5'-diphospho)-2-C-methyl-D-erythritol + ATP <=> 2-Phospho-4-(cytidine 5'-diphospho)-2-C-methyl-D-erythritol + ADP (R05634, EC 2.7.1.148). Catalysed by 4-diphosphocytidyl-2-C-methyl-D-erythritol kinase: XB05_21580.
5) 2-Phospho-4-(cytidine 5'-diphospho)-2-C-methyl-D-erythritol => 2-C-Methyl-D-erythritol 2,4-cyclodiphosphate. 2-Phospho-4-(cytidine 5'-diphospho)-2-C-methyl-D-erythritol <=> 2-C-Methyl-D-erythritol 2,4-cyclodiphosphate + CMP (R05637, EC 4.6.1.12). Catalysed by 2-C-methyl-D-erythritol 2,4-cyclodiphosphate synthase: XB05_03665.
6) 2-C-Methyl-D-erythritol 2,4-cyclodiphosphate => 1-Hydroxy-2-methyl-2-butenyl 4-diphosphate. 2-C-Methyl-D-erythritol 2,4-cyclodiphosphate + 2 Reduced ferredoxin <=> 1-Hydroxy-2-methyl-2-butenyl 4-diphosphate + H2O + 2 Oxidized ferredoxin (R08689, EC 1.17.7.1). Catalysed by (E)-4-hydroxy-3-methylbut-2-enyl-diphosphate synthase: ispG (XB05_04055). Alternatively: 1-Hydroxy-2-methyl-2-butenyl 4-diphosphate + H2O + Oxidized flavodoxin <=> 2-C-Methyl-D-erythritol 2,4-cyclodiphosphate + Reduced flavodoxin (R10859, EC 1.17.7.3). Catalysed by (E)-4-hydroxy-3-methylbut-2-enyl-diphosphate synthase: ispG.
7) 1-Hydroxy-2-methyl-2-butenyl 4-diphosphate => Isopentenyl diphosphate. 1-Hydroxy-2-methyl-2-butenyl 4-diphosphate + 2 Reduced ferredoxin + 2 H+ <=> Isopentenyl diphosphate + 2 Oxidized ferredoxin + H2O (R05884, EC 1.17.7.4). Catalysed by 4-hydroxy-3-methylbut-2-en-1-yl diphosphate reductase: ispH (XB05_01050).
8) Isopentenyl diphosphate <=> Dimethylallyl diphosphate. Reaction R01123. No gene is listed for this step.

## C10-C20 isoprenoid biosynthesis, bacteria (module M00364, partly present)
1) Dimethylallyl diphosphate + Isopentenyl diphosphate => Geranyl diphosphate. Dimethylallyl diphosphate + Isopentenyl diphosphate <=> Diphosphate + Geranyl diphosphate (R01658, EC 2.5.1.1). Catalysed by farnesyl diphosphate synthase: XB05_08615.
2) Geranyl diphosphate + Isopentenyl diphosphate => trans,trans-Farnesyl diphosphate. Geranyl diphosphate + Isopentenyl diphosphate <=> Diphosphate + trans,trans-Farnesyl diphosphate (R02003, EC 2.5.1.10). Catalysed by farnesyl diphosphate synthase: XB05_08615.
3) trans,trans-Farnesyl diphosphate + Isopentenyl diphosphate => Geranylgeranyl diphosphate. Reaction R02061. No gene is listed for this step.

## Further reactions
  Acetyl-CoA <=> Acetoacetyl-CoA. 2 Acetyl-CoA <=> CoA + Acetoacetyl-CoA (R00238, EC 2.3.1.9). Catalysed by acetyl-CoA C-acetyltransferase: XB05_17745, XB05_01705.
  1-Hydroxy-2-methyl-2-butenyl 4-diphosphate => Dimethylallyl diphosphate. Dimethylallyl diphosphate + 2 Oxidized ferredoxin + H2O <=> 1-Hydroxy-2-methyl-2-butenyl 4-diphosphate + 2 Reduced ferredoxin + 2 H+ (R08210, EC 1.17.7.4). Catalysed by 4-hydroxy-3-methylbut-2-en-1-yl diphosphate reductase: ispH.
  trans,trans-Farnesyl diphosphate => di-trans,poly-cis-Undecaprenyl diphosphate. trans,trans-Farnesyl diphosphate + 8 Isopentenyl diphosphate <=> di-trans,poly-cis-Undecaprenyl diphosphate + 8 Diphosphate (R06447, EC 2.5.1.31). Catalysed by undecaprenyl diphosphate synthase: XB05_02075.
  trans,trans-Farnesyl diphosphate => all-trans-Octaprenyl diphosphate. trans,trans-Farnesyl diphosphate + 5 Isopentenyl diphosphate <=> all-trans-Octaprenyl diphosphate + 5 Diphosphate (R09248, EC 2.5.1.90). Catalysed by octaprenyl-diphosphate synthase: XB05_09275.

## Compounds on the reference map, across all species
Pyruvate; Acetyl-CoA; D-Glyceraldehyde 3-phosphate; Isopentenyl diphosphate; Dimethylallyl diphosphate; Acetoacetyl-CoA; Geranyl diphosphate; Geranylgeranyl diphosphate; (S)-3-Hydroxy-3-methylglutaryl-CoA; (R)-Mevalonate; trans,trans-Farnesyl diphosphate; (R)-5-Phosphomevalonate; (2E,6E)-Farnesol; (R)-5-Diphosphomevalonate; all-trans-Hexaprenyl diphosphate; cis-1,4-Polyisoprene; 2-trans,6-trans-Farnesal; all-trans-Nonaprenyl diphosphate; all-trans-Octaprenyl diphosphate; all-trans-Heptaprenyl diphosphate; Protein C-terminal S-farnesyl-L-cysteine; di-trans,poly-cis-Undecaprenyl diphosphate; Protein C-terminal S-farnesyl-L-cysteine methyl ester; Phytyl diphosphate; ditrans,polycis-Polyprenyl diphosphate; Polyprenol; 2-C-Methyl-D-erythritol 4-phosphate; 4-(Cytidine 5'-diphospho)-2-C-methyl-D-erythritol; 2-Phospho-4-(cytidine 5'-diphospho)-2-C-methyl-D-erythritol; 1-Deoxy-D-xylulose 5-phosphate; 2-C-Methyl-D-erythritol 2,4-cyclodiphosphate; 1-Hydroxy-2-methyl-2-butenyl 4-diphosphate; Isoprene; 2-cis,6-trans-Farnesyl diphosphate; all-trans-Decaprenyl diphosphate; trans,octacis-Decaprenyl diphosphate; Farnesylcysteine; 2-cis,6-cis-Farnesyl diphosphate; tritrans,heptacis-Undecaprenyl diphosphate; trans,polycis-Polyprenyl diphosphate; S-Farnesyl protein; trans,trans-Farnesyl phosphate; Isopentenyl phosphate; (R)-Mevalonate 3-phosphate; (R)-Mevalonate 3,5-bisphosphate; trans-Anhydromevalonate 5-phosphate

## Related pathways
  Glycolysis / Gluconeogenesis; Ubiquinone and other terpenoid-quinone biosynthesis; Cysteine and methionine metabolism
